AGORA2 Paraprevotella clara YIT 11840: Histidine metabolism
Organism: Paraprevotella clara YIT 11840
12 reactions and 9 genes.
Reactions are grouped by the subsystem they have in other AGORA2 strains.

- ATP + 5-Phospho-alpha-D-ribose 1-diphosphate => Diphosphate + 1-(5-Phosphoribosyl)-ATP in the cytoplasm. ATP phosphoribosyltransferase (EC 2.4.2.17), encoded by 762968.3.1333_1.peg.
- H2O + 1-(5-Phosphoribosyl)-ATP => H+ + Diphosphate + 1-(5-Phosphoribosyl)-AMP in the cytoplasm. phosphoribosyl-ATP pyrophosphatase (EC 3.6.1.31), encoded by 762968.3.2848_5_4.peg.
- H2O + 1-(5-Phosphoribosyl)-AMP => 1-(5-Phosphoribosyl)-5-[(5-phosphoribosylamino)methylideneamino]imidazole-4-carboxamide in the cytoplasm. phosphoribosyl-AMP cyclohydrolase (EC 3.5.4.19), encoded by 762968.3.2848_5_4.peg.
- 1-(5-Phosphoribosyl)-5-[(5-phosphoribosylamino)methylideneamino]imidazole-4-carboxamide <=> 5-[(5-phospho-1-deoxyribulos-1-ylamino)methylideneamino]-1-(5-phosphoribosyl)imidazole-4-carboxamide in the cytoplasm. 1-(5-phosphoribosyl)-5-[(5-phosphoribosylamino)methylideneamino)imidazole-4-carboxamide isomerase (EC 5.3.1.16), encoded by 762968.3.2850_6.peg.
- L-glutamine + 5-[(5-phospho-1-deoxyribulos-1-ylamino)methylideneamino]-1-(5-phosphoribosyl)imidazole-4-carboxamide => 5-Amino-1-(5-Phospho-D-ribosyl)imidazole-4-carboxamide + D-erythro-1-(Imidazol-4-yl)glycerol 3-phosphate + L-glutamate + H+ in the cytoplasm. Imidazole-glycerol-3-phosphate synthase (EC 2.4.2.-), encoded by 762968.3.2851_7.peg.
- D-erythro-1-(Imidazol-4-yl)glycerol 3-phosphate => H2O + 3-(Imidazol-4-yl)-2-oxopropyl phosphate in the cytoplasm. imidazoleglycerol-phosphate dehydratase (EC 4.2.1.19), encoded by 762968.3.1330_11_8.peg.
- 2-Oxoglutarate + L-Histidinol phosphate <=> L-glutamate + 3-(Imidazol-4-yl)-2-oxopropyl phosphate in the cytoplasm. Histidinol-phosphate aminotransferase (EC 2.6.1.9), encoded by 762968.3.1331_9.peg.
- N-Formimidoyl-L-glutamate + H2O + H+ => Formamide + L-glutamate in the cytoplasm. formimidoylglutamase (EC 3.5.3.8), encoded by g.27713.CDS.2859.
- H2O + L-Histidinol phosphate => L-Histidinol + phosphate in the cytoplasm. histidinol-phosphatase (EC 3.1.3.15), encoded by 762968.3.1330_11_8.peg.
- H2O + L-Histidinol + 2 NAD+ => 3 H+ + L-histidine + 2 NADH in the cytoplasm. histidinol dehydrogenase (EC 1.1.1.23), encoded by 762968.3.1332_15.peg.
- L-Histidinol + NAD+ <=> H+ + L-Histidinal + NADH in the cytoplasm. L-histidinol:NAD+ oxidoreductase, encoded by g.27713.CDS.1820 or g.27713.CDS.1820.
- H2O + L-Histidinal + NAD+ => 2 H+ + L-histidine + NADH in the cytoplasm. L-histidinal:NAD+ oxidoreductase, encoded by g.27713.CDS.1820 or g.27713.CDS.1820.

Genes: 762968.3.1333_1.peg, g.27713.CDS.2859, 762968.3.1332_15.peg, g.27713.CDS.1820, 762968.3.1330_11_8.peg, 762968.3.1331_9.peg, 762968.3.2851_7.peg, 762968.3.2848_5_4.peg, 762968.3.2850_6.peg